Organism: Setaria italica
Source: PlantRegMap
Method: promoter motif matches that lie in conserved elements or pass the FunTFBS conservation filter

Targets with a functional binding site (FunTFBS) (9):
Seita.3G169400 Seita.3G353100 Seita.5G110700 Seita.6G157800 Seita.7G089200 Seita.9G106500 Seita.9G164000 Seita.9G282800 Seita.9G487400

Targets with a motif in a conserved element (42):
Seita.1G194200, Seita.1G248500, Seita.1G300800, Seita.2G202700, Seita.2G253700, Seita.2G276900, Seita.2G280100, Seita.2G298700, Seita.2G311000, Seita.3G050300, Seita.3G157600, Seita.4G129100, Seita.4G161200, Seita.4G246500, Seita.5G069300, Seita.5G145700, Seita.5G195000, Seita.5G204500, Seita.5G226300, Seita.5G354200, Seita.5G406200, Seita.6G047500, Seita.6G062800, Seita.6G105700, Seita.7G005300,
Seita.7G029500, Seita.7G069600, Seita.7G117900, Seita.7G123700, Seita.7G202800, Seita.7G205300, Seita.7G263800, Seita.8G051700, Seita.8G230900, Seita.8G231000, Seita.8G248500, Seita.9G010500, Seita.9G029000, Seita.9G065300, Seita.9G125500, Seita.9G134400, Seita.9G451600

Regulon: Seita.5G396100 targets
